A KEGG organism pathway
Organism: Mycoplasma phocoeninasale (Prokaryotes > Bacteria > Mycoplasmatota > Mycoplasma)
Projected from a reference pathway through KEGG orthologs, so not all of it need apply to this organism.
Only part of this genome's gene assignments is listed here.

Reactions
- 5-Amino-6-(5'-phospho-D-ribitylamino)uracil => 5-Amino-6-(1-D-ribitylamino)uracil. 5-Amino-6-(5'-phospho-D-ribitylamino)uracil + H2O <=> 5-Amino-6-(1-D-ribitylamino)uracil + Orthophosphate (R07280, EC 3.1.3.104). Catalysed by 5-amino-6-(5-phospho-D-ribitylamino)uracil phosphatase: HGG64_02180.
- Riboflavin => FMN. ATP + Riboflavin <=> ADP + FMN (R00549, EC 2.7.1.26). Catalysed by riboflavin kinase / FMN adenylyltransferase: HGG64_00015.
- FMN => FAD. ATP + FMN <=> Diphosphate + FAD (R00161, EC 2.7.7.2). Catalysed by riboflavin kinase / FMN adenylyltransferase: HGG64_00015.

The pathway described above: Riboflavin metabolism - Mycoplasma phocoeninasale
KEGG pathway mphn00740
Class: Metabolism > Metabolism of cofactors and vitamins
